Glycerophospholipid metabolism in Candidatus Pantoea carbekii

Class: Membrane lipid metabolism. Proteins placed by automatic annotation (unreviewed entries).

Member: glycerol-3-phosphate dehydrogenase [NAD(P)(+)] (EC 1.1.1.94); glycerol-3-phosphate dehydrogenase (NAD(+)) (EC 1.1.1.8). Genes: gpsA (HHS_00990, U3U740)
  sn-glycerol 3-phosphate + NAD(+) = dihydroxyacetone phosphate + NADH + H(+) [RHEA:11092]
  sn-glycerol 3-phosphate + NADP(+) = dihydroxyacetone phosphate + NADPH + H(+) [RHEA:11096]
